Organism: Psychrosphaera haliotis. Proteins placed by automatic annotation (unreviewed entries).

Member: phosphatidylglycerol--prolipoprotein diacylglyceryl transferase (EC 2.5.1.145). Genes: lgt (GNP35_03400, A0A6N8F9N2)
  L-cysteinyl-[prolipoprotein] + a 1,2-diacyl-sn-glycero-3-phospho-(1'-sn-glycerol) = an S-1,2-diacyl-sn-glyceryl-L-cysteinyl-[prolipoprotein] + sn-glycerol 1-phosphate + H(+) [RHEA:56712]

Pathway: lipoprotein biosynthesis (diacylglyceryl transfer) (protein modification) in Psychrosphaera haliotis.
